L-cysteine biosynthesis in Zhihengliuella halotolerans

Class: Amino-acid biosynthesis. Proteins placed by automatic annotation (unreviewed entries).

Sub-pathway: L-cysteine from L-homocysteine and L-serine
Step 1 of 2: cystathionine beta-synthase (EC 4.2.1.22). Genes: EV380_0243 (A0A4Q8A9J2)
  L-homocysteine + L-serine = L,L-cystathionine + H2O [RHEA:10112]
